(R)-pantothenate biosynthesis in Kocuria sediminis

Class: Cofactor biosynthesis. Proteins placed by automatic annotation (unreviewed entries).

Sub-pathway: (R)-pantoate from 3-methyl-2-oxobutanoate
Step 1 of 2: 3-methyl-2-oxobutanoate hydroxymethyltransferase (EC 2.1.2.11). Genes: panB (GMA12_13470, A0A6N8GLY4)
  (6R)-5,10-methylene-5,6,7,8-tetrahydrofolate + 3-methyl-2-oxobutanoate + H2O = 2-dehydropantoate + (6S)-5,6,7,8-tetrahydrofolate [RHEA:11824]

Sub-pathway: beta-alanine from L-aspartate
Step 1 of 1: aspartate 1-decarboxylase (EC 4.1.1.11). Genes: panD (GMA12_02715, A0A6N8GII6)
  L-aspartate + H(+) = beta-alanine + CO2 [RHEA:19497]

Sub-pathway: (R)-pantothenate from (R)-pantoate and beta-alanine
Step 1 of 1: pantoate--beta-alanine ligase (AMP-forming) (EC 6.3.2.1). Genes: panC (GMA12_12760, A0A6N8GMK8)
  (R)-pantoate + beta-alanine + ATP = (R)-pantothenate + AMP + diphosphate + H(+) [RHEA:10912]
